γ-glutamyl cycle (plant pathway)

Organism: Zea mays M162W
Source: MaizeGDB_E2P2_M162W E2P2 pathway table (computationally predicted pathway/genome database)

Reactions in order:
1. glutathione => 5-oxo-L-proline + L-cysteinylglycine (RXNQT-4304)
   no enzyme is linked to this step in the database
   follows step 5
2. L-cysteinylglycine + H2O => L-cysteine + glycine (EC 3.4.13.18; RXN-6622)
   no enzyme is linked to this step in the database
3. 5-oxo-L-proline + 2 H2O + ATP => H+ + L-glutamate + phosphate + ADP (EC 3.5.2.9; 5-OXOPROLINASE-ATP-HYDROLYSING-RXN)
   enzyme: 5-oxoprolinase (ATP-hydrolyzing), encoded by Zm00033ab022020
   follows step 1, 7
4. L-glutamate + L-cysteine + ATP => γ-L-glutamyl-L-cysteine + ADP + phosphate + H+ (EC 6.3.2.2; GLUTCYSLIG-RXN)
   enzyme: glutamate--cysteine ligase, encoded by Zm00033ab249720, Zm00033ab281330, Zm00033ab376170
   follows step 2
5. glycine + γ-L-glutamyl-L-cysteine + ATP => glutathione + ADP + phosphate + H+ (EC 6.3.2.3; GLUTATHIONE-SYN-RXN)
   enzyme: glutathione synthase, encoded by Zm00033ab121350, Zm00033ab121370, Zm00033ab121440, Zm00033ab121480, Zm00033ab121490, Zm00033ab121540, Zm00033ab121550, Zm00033ab133220, Zm00033ab145330, Zm00033ab231780, Zm00033ab418030, Zm00033ab447610
6. glutathione => γ-L-glutamyl-L-cysteine (RXNQT-4306)
   no enzyme is linked to this step in the database
7. γ-L-glutamyl-L-cysteine => 5-oxo-L-proline (RXNQT-4305)
   no enzyme is linked to this step in the database

Genes (16): Zm00033ab022020, Zm00033ab249720, Zm00033ab281330, Zm00033ab376170, Zm00033ab121350, Zm00033ab121370, Zm00033ab121440, Zm00033ab121480, Zm00033ab121490, Zm00033ab121540, Zm00033ab121550, Zm00033ab133220, Zm00033ab145330, Zm00033ab231780, Zm00033ab418030, Zm00033ab447610

Identifier: PWYQT-4470
Synonyms: glutathione metabolism; GSH metabolism
Pathway class: γ-Glutamyl Cycles
Linked pathways: glutathione -> glutathione biosynthesis
Evidence in the reference record: experimental
References: PMID 16660609, 7937837, 1112810, 18768907

Summary (from the reference record of this pathway):
General background: Glutathione plays many important roles in plants. It helps maintain redox homeostasis, protects against photosynthetically-generated hydrogen peroxide, aids in the sequestration of xenobiotics and heavy metals, participates in cell cycle regulation, and contributes to the amino acid pools [PMID 18768907]. There is evidence that plants and animals share many similar enzymes involved in glutathione metabolism, however, they appear to employ these enzymes differently [PMID 18768907].

About the pathway: This pathway was identified in plants many years after the discovery of the γ-glutamyl cycle pathway. There are a few important differences that distinguish this pathway. First of all, it appears to occur within the cell and may not require the import of compounds from the extracellular space. Second, the γ-glutamyl cyclotransferase(s) in the plant pathway seem to act directly on glutathione, γ-glutamylcysteine, or other γ-glutamyl conjugates, so it does not require the activity of γ-glutamyl transpeptidases [PMID 18768907]. Glutathione is likely to be the primary target of GGC activity in Arabidopsis because γ-glutamylcysteine is present at much lower levels in cells and its concentration does not seem to strongly affect 5OP synthesis [PMID 18768907].

Many of the later steps of the pathway are conserved between the γ-glutamyl cycle variant and this pathway.

First, 5-oxoprolinase (5OPase) produces 5-oxoproline [PMID 18768907]. Similar experiments from other plants also confirm the presence of these enzymatic activities [PMID 7445678] [PMID 16660609] [PMID 11302195]. The final steps to close the cycle are carried out by glutamate-cysteine ligase and glutathione-synthase. The formation of the amide linkage between cysteine and glutamate is catalyzed by the glutamate-cysteine ligase; the reaction has been regarded as rate-limiting step in the formation of glutathione and was characterized in Arabidopsis thaliana [PMID 1112810] [PMID 7937837]. Glutathione synthetase is a physiological dimer and catalyzes the ATP-dependent conversion of L-γ-glutamylcysteine to glutathione. The enzyme has been found and characterized in Arabidopsis confirming its molecular function by recombinant expressed protein and functional complementation of glutathione synthase deficient heterologous organisms [PMID 8612643] [PMID 8914526] [PMID 15302873].

Interestingly, this pathway, and more specifically, 5OP, may be a significant contributor to glutamate pools in the leaves, flowers, and siliques (but not roots) of Arabidopsis plants [PMID 18768907].
